Organism: Actinidia chinensis
Source: MapMan bin assignment (PLAZA 5.0)

Genes assigned to this bin (3):
- Actinidia01741
- Actinidia22335
- Actinidia28512

MapMan bin: Protein translocation > chloroplast > outer envelope TOC translocation system > regulatory kinase (KOG1)
Identifier: 23.1.2.6
Parent bin: Protein translocation > chloroplast > outer envelope TOC translocation system
